Citrate cycle (TCA cycle) - Nitrobacter hamburgensis
KEGG pathway nha00020
Organism: Nitrobacter hamburgensis (Prokaryotes > Bacteria > Alphaproteobacteria > Nitrobacter)
Projected from a reference pathway through KEGG orthologs, so not all of it need apply to this organism.
Class: Metabolism > Carbohydrate metabolism

The citrate cycle (TCA cycle, Krebs cycle) is an important aerobic pathway for the final steps of the oxidation of carbohydrates and fatty acids. The cycle starts with acetyl-CoA, the activated form of acetate, derived from glycolysis and pyruvate oxidation for carbohydrates and from beta oxidation of fatty acids. The two-carbon acetyl group in acetyl-CoA is transferred to the four-carbon compound of oxaloacetate to form the six-carbon compound of citrate. In a series of reactions two carbons in citrate are oxidized to CO2 and the reaction pathway supplies NADH for use in the oxidative phosphorylation and other metabolic processes. The pathway also supplies important precursor metabolites including 2-oxoglutarate. At the end of the cycle the remaining four-carbon part is transformed back to oxaloacetate. According to the genome sequence data, many organisms seem to lack genes for the full cycle, but contain genes for specific segments.

Citrate cycle (TCA cycle, Krebs cycle) (module M00009, complete in this genome):
1. Acetyl-CoA + Oxaloacetate <=> Citrate. Citrate + CoA <=> Acetyl-CoA + H2O + Oxaloacetate (R00351, EC 2.3.3.1). Catalysed by citrate synthase: Nham_1708.
2. Citrate <=> Isocitrate. Citrate <=> cis-Aconitate + H2O (R01325, EC 4.2.1.3). Catalysed by aconitate hydratase: Nham_0408, Nham_0914, Nham_4079. Then: Isocitrate <=> cis-Aconitate + H2O (R01900, EC 4.2.1.3). Catalysed by aconitate hydratase: Nham_0408, Nham_0914, Nham_4079. Alternatively: Citrate <=> Isocitrate (R01324, EC 4.2.1.3). Catalysed by aconitate hydratase: Nham_0408, Nham_0914, Nham_4079.
3. Isocitrate => 2-Oxoglutarate. Isocitrate + NADP+ <=> Oxalosuccinate + NADPH + H+ (R01899, EC 1.1.1.42). Catalysed by isocitrate dehydrogenase: Nham_1623. Then: Oxalosuccinate <=> 2-Oxoglutarate + CO2 (R00268, EC 1.1.1.42). Catalysed by isocitrate dehydrogenase: Nham_1623. Alternatively: Isocitrate + NADP+ <=> 2-Oxoglutarate + CO2 + NADPH + H+ (R00267, EC 1.1.1.42). Catalysed by isocitrate dehydrogenase: Nham_1623.
4. 2-Oxoglutarate + Enzyme N6-(lipoyl)lysine => [Dihydrolipoyllysine-residue succinyltransferase] S-succinyldihydrolipoyllysine. 2-Oxoglutarate + Thiamin diphosphate <=> 3-Carboxy-1-hydroxypropyl-ThPP + CO2 (R00621, EC 1.2.4.2). Catalysed by 2-oxoglutarate dehydrogenase E1 component: Nham_0542. Then: 3-Carboxy-1-hydroxypropyl-ThPP + Enzyme N6-(lipoyl)lysine <=> [Dihydrolipoyllysine-residue succinyltransferase] S-succinyldihydrolipoyllysine + Thiamin diphosphate (R03316, EC 1.2.4.2). Catalysed by 2-oxoglutarate dehydrogenase E1 component: Nham_0542. Alternatively: 2-Oxoglutarate + Enzyme N6-(lipoyl)lysine <=> [Dihydrolipoyllysine-residue succinyltransferase] S-succinyldihydrolipoyllysine + CO2 (R01700, EC 1.2.4.2). Catalysed by 2-oxoglutarate dehydrogenase E1 component: Nham_0542.
5. [Dihydrolipoyllysine-residue succinyltransferase] S-succinyldihydrolipoyllysine <=> Succinyl-CoA + Enzyme N6-(dihydrolipoyl)lysine. Succinyl-CoA + Enzyme N6-(dihydrolipoyl)lysine <=> CoA + [Dihydrolipoyllysine-residue succinyltransferase] S-succinyldihydrolipoyllysine (R02570, EC 2.3.1.61). Catalysed by 2-oxoglutarate dehydrogenase E2 component (dihydrolipoamide succinyltransferase): Nham_0541.
6. Enzyme N6-(dihydrolipoyl)lysine <=> Enzyme N6-(lipoyl)lysine. Enzyme N6-(dihydrolipoyl)lysine + NAD+ <=> Enzyme N6-(lipoyl)lysine + NADH + H+ (R07618, EC 1.8.1.4). Catalysed by dihydrolipoyl dehydrogenase: Nham_0537, Nham_1752.
7. Succinyl-CoA <=> Succinate. ATP + Succinate + CoA <=> ADP + Orthophosphate + Succinyl-CoA (R00405, EC 6.2.1.5). Catalysed by succinyl-CoA synthetase alpha subunit: Nham_0543; succinyl-CoA synthetase beta subunit: Nham_0544.
8. Succinate <=> Fumarate. Quinone + Succinate <=> Hydroquinone + Fumarate (R02164, EC 1.3.5.1). Catalysed by succinate dehydrogenase flavoprotein subunit: Nham_3618; succinate dehydrogenase iron-sulfur subunit: Nham_3619; succinate dehydrogenase cytochrome b subunit: Nham_3616; succinate dehydrogenase membrane anchor subunit: Nham_3617.
9. Fumarate <=> (S)-Malate. (S)-Malate <=> Fumarate + H2O (R01082, EC 4.2.1.2). Catalysed by fumarate hydratase, class II: Nham_2732.
10. (S)-Malate <=> Oxaloacetate. (S)-Malate + NAD+ <=> Oxaloacetate + NADH + H+ (R00342, EC 1.1.1.37). Catalysed by malate dehydrogenase: Nham_0545.

Pyruvate oxidation, pyruvate => acetyl-CoA (module M00307, complete in this genome):
1. Pyruvate + Thiamin diphosphate => 2-(alpha-Hydroxyethyl)thiamine diphosphate. Pyruvate + Thiamin diphosphate <=> 2-(alpha-Hydroxyethyl)thiamine diphosphate + CO2 (R00014, EC 1.2.4.1). Catalysed by pyruvate dehydrogenase E1 component subunit alpha: Nham_1749; pyruvate dehydrogenase E1 component subunit beta: Nham_1750.
2. 2-(alpha-Hydroxyethyl)thiamine diphosphate + Enzyme N6-(lipoyl)lysine <=> [Dihydrolipoyllysine-residue acetyltransferase] S-acetyldihydrolipoyllysine + Thiamin diphosphate (R03270, EC 1.2.4.1). Catalysed by pyruvate dehydrogenase E1 component subunit alpha: Nham_1749; pyruvate dehydrogenase E1 component subunit beta: Nham_1750.
3. [Dihydrolipoyllysine-residue acetyltransferase] S-acetyldihydrolipoyllysine <=> Acetyl-CoA + Enzyme N6-(dihydrolipoyl)lysine. Acetyl-CoA + Enzyme N6-(dihydrolipoyl)lysine <=> CoA + [Dihydrolipoyllysine-residue acetyltransferase] S-acetyldihydrolipoyllysine (R02569, EC 2.3.1.12). Catalysed by pyruvate dehydrogenase E2 component (dihydrolipoyllysine-residue acetyltransferase): Nham_1751.
  Alternative to steps 1-3: Pyruvate => Acetyl-CoA. Pyruvate + CoA + NAD+ <=> Acetyl-CoA + CO2 + NADH + H+ (R00209, EC 1.2.1.104). Catalysed by pyruvate dehydrogenase E1 component subunit alpha: Nham_1749; pyruvate dehydrogenase E1 component subunit beta: Nham_1750; dihydrolipoyl dehydrogenase: Nham_0537, Nham_1752; pyruvate dehydrogenase E2 component (dihydrolipoyllysine-residue acetyltransferase): Nham_1751.
4. Enzyme N6-(dihydrolipoyl)lysine <=> Enzyme N6-(lipoyl)lysine. Reaction R07618 (Nham_0537, Nham_1752), as in step 6 of module M00009.

Further reactions:
  Oxaloacetate => Phosphoenolpyruvate. ATP + Oxaloacetate <=> ADP + Phosphoenolpyruvate + CO2 (R00341, EC 4.1.1.49). Catalysed by phosphoenolpyruvate carboxykinase (ATP): Nham_0445.

Modules complete in this genome:
  Citrate cycle, first carbon oxidation, oxaloacetate => 2-oxoglutarate (M00010)
  Citrate cycle, second carbon oxidation, 2-oxoglutarate => oxaloacetate (M00011)
  Gluconeogenesis, oxaloacetate => fructose-6P (M00003)
  Citrate cycle (TCA cycle, Krebs cycle) (M00009)
  Pyruvate oxidation, pyruvate => acetyl-CoA (M00307)
